EMBL GEMs Bacillus oryziterrae ZYK: Galactose metabolism
Organism: Bacillus oryziterrae ZYK
3 reactions and 1 gene.
The model file names no subsystems; reactions are grouped by the subsystem or pathway that their identifiers have in BiGG, VMH, KEGG or MetaCyc, so a group may be only a fragment of its pathway.

reaction | equation | compartment | EC | gene rule | PMID
Galactose 1 phosphate uridylyltransferase | Alpha-D-Galactose 1-phosphate + H+ + UTP ⇌ Diphosphate + UDPgalactose | cytosol | 2.7.7.64 | WP_017755232.1 | -
Beta-glucuronidase (tryptophanyl) | H2O + Tryptophanyl-beta-D-glucuronide → D-Glucuronate + H+ + L-Tryptophan | cytosol | - | - | -
Glucuronosyltransferase (tryptophanyl) | L-Tryptophan + UDP-D-glucuronate ⇌ UDP + Tryptophanyl-beta-D-glucuronide | cytosol | - | - | -